Bacteriochlorophyll biosynthesis in Novosphingobium taihuense

Class: Porphyrin-containing compound metabolism. Proteins placed by automatic annotation (unreviewed entries).

Member: magnesium chelatase (EC 6.6.1.1). Genes: GGR37_000564 (A0A7W7ESI2)
  protoporphyrin IX + Mg(2+) + ATP + H2O = Mg-protoporphyrin IX + ADP + phosphate + 3 H(+) [RHEA:13961]
Member: chlorophyllide a reductase (EC 1.3.7.15). Genes: GGR37_000553 (A0A7W7A8T4)
  3-deacetyl-3-(1-hydroxyethyl)bacteriochlorophyllide a + 2 oxidized [2Fe-2S]-[ferredoxin] + ADP + phosphate = 3-devinyl-3-(1-hydroxyethyl)chlorophyllide a + 2 reduced [2Fe-2S]-[ferredoxin] + ATP + H2O + H(+) [RHEA:48948]
  3-deacetyl-3-vinylbacteriochlorophyllide a + 2 oxidized [2Fe-2S]-[ferredoxin] + ADP + phosphate = chlorophyllide a + 2 reduced [2Fe-2S]-[ferredoxin] + ATP + H2O + H(+) [RHEA:37051]
  bacteriochlorophyllide a + 2 oxidized [2Fe-2S]-[ferredoxin] + ADP + phosphate = 3-acetyl-3-devinylchlorophyllide a + 2 reduced [2Fe-2S]-[ferredoxin] + ATP + H2O + H(+) [RHEA:48944]
Other members. Genes: GGR37_000554 (A0A7W7A8D0)
